Pathway: Glycosaminoglycan degradation - Botrytis cinerea (gray mold)
KEGG pathway bfu00531
Organism: Botrytis cinerea (gray mold) (Eukaryotes > Fungi > Ascomycetes > Leotiomycetes)
The steps and any description are KEGG's general ones. This genome's genes are matched to them by orthology.
Class: Metabolism > Glycan biosynthesis and metabolism

Keratan sulfate degradation (module M00079, partly present):
Step 1: Keratan sulfate => (Gal)2 (GlcNAc)2 (S)3. Reaction R07805. No gene is listed for this step.
Step 2: (Gal)2 (GlcNAc)2 (S)3 => (Gal)2 (GlcNAc)2 (S)2. Reaction R07806. No gene is listed for this step.
Step 3: (Gal)2 (GlcNAc)2 (S)2 => (Gal)1 (GlcNAc)2 (S)2. Reaction R07807. No gene is listed for this step.
Step 4: (Gal)1 (GlcNAc)2 (S)2 => (Gal)1 (GlcNAc)2 (S)1. G13073 + H2O <=> G13074 + Sulfate (R07808, EC 3.1.6.14). Catalysed by N-acetylglucosamine-6-sulfatase: BCIN_01g04510.
Step 5: (Gal)1 (GlcNAc)2 (S)1 => (Gal)1 (GlcNAc)1 (S)1. G13074 + H2O <=> G01391 + N-Acetyl-D-glucosamine (R07809, EC 3.2.1.52). Catalysed by hexosaminidase: BCIN_07g04810.
  Alternative to steps 4-5: (Gal)1 (GlcNAc)2 (S)2 => (Gal)1 (GlcNAc)1 (S)1. G13073 + H2O <=> G01391 + N-Acetyl-D-glucosamine 6-sulfate (R07810, EC 3.2.1.52). Catalysed by hexosaminidase: BCIN_07g04810.

Further reactions:
  (GlcA)2 (GlcNAc)2 (S)2 => (GlcA)2 (GlcNAc)1 (S)2. G13038 + H2O <=> G13039 + N-Acetyl-D-glucosamine (R07816, EC 3.2.1.50). Catalysed by alpha-N-acetylglucosaminidase: BCIN_06g00050.
  (GlcA)1 (GlcNAc)1 (S)1 => (GlcA)1 (GlcNAc)1. G09660 + H2O <=> G02632 + Sulfate (R07819, EC 3.1.6.14). Catalysed by N-acetylglucosamine-6-sulfatase: BCIN_01g04510.
  (GlcA)1 (GlcNAc)2 <=> (GlcA)1 (GlcNAc)1. G00711 + H2O <=> G10008 + N-Acetyl-D-glucosamine (R10831, EC 3.2.1.52). Catalysed by beta-N-acetylhexosaminidase: BCIN_01g09960.
